Peptidoglycan biosynthesis in Chelatococcus composti

Class: Cell wall biogenesis. Proteins placed by automatic annotation (unreviewed entries).

Member: D-alanine--D-alanine ligase (EC 6.3.2.4). Genes: ddl (HNQ73_001733, A0A841K7Q9)
  2 D-alanine + ATP = D-alanyl-D-alanine + ADP + phosphate + H(+) [RHEA:11224]
Member: UDP-N-acetylmuramate dehydrogenase (EC 1.3.1.98). Genes: murB (HNQ73_001732, A0A841KFU3)
  UDP-N-acetyl-alpha-D-muramate + NADP(+) = UDP-N-acetyl-3-O-(1-carboxyvinyl)-alpha-D-glucosamine + NADPH + H(+) [RHEA:12248]
Member: glutamate racemase (EC 5.1.1.3). Genes: murI (HNQ73_000092, A0A841K6H0)
  L-glutamate = D-glutamate [RHEA:12813]
Member: UDP-N-acetylmuramoyl-L-alanine--D-glutamate ligase (EC 6.3.2.9). Genes: murD (HNQ73_001728, A0A841K732)
  UDP-N-acetyl-alpha-D-muramoyl-L-alanine + D-glutamate + ATP = UDP-N-acetyl-alpha-D-muramoyl-L-alanyl-D-glutamate + ADP + phosphate + H(+) [RHEA:16429]
Member: UDP-N-acetylglucosamine 1-carboxyvinyltransferase (EC 2.5.1.7). Genes: murA (HNQ73_003229, A0A841KJX7)
  phosphoenolpyruvate + UDP-N-acetyl-alpha-D-glucosamine = UDP-N-acetyl-3-O-(1-carboxyvinyl)-alpha-D-glucosamine + phosphate [RHEA:18681]
Member: UDP-N-acetylmuramate--L-alanine ligase (EC 6.3.2.8). Genes: murC (HNQ73_001731, A0A841K5M7)
  UDP-N-acetyl-alpha-D-muramate + L-alanine + ATP = UDP-N-acetyl-alpha-D-muramoyl-L-alanine + ADP + phosphate + H(+) [RHEA:23372]
Member: UDP-N-acetylmuramoyl-L-alanyl-D-glutamate--2,6-diaminopimelate ligase (EC 6.3.2.13). Genes: murE (HNQ73_001725, A0A841K9I5)
  UDP-N-acetyl-alpha-D-muramoyl-L-alanyl-D-glutamate + meso-2,6-diaminopimelate + ATP = UDP-N-acetyl-alpha-D-muramoyl-L-alanyl-gamma-D-glutamyl-meso-2,6-diaminopimelate + ADP + phosphate + H(+) [RHEA:23676]
Member: peptidoglycan glycosyltransferase (EC 2.4.99.28). Genes: HNQ73_000299 (A0A841K2G6), mtgA (HNQ73_001216, A0A841K496), HNQ73_000468 (A0A841K4D6), HNQ73_001147 (A0A841KE38), HNQ73_002013 (A0A841KG49)
  [GlcNAc-(1->4)-Mur2Ac(oyl-L-Ala-gamma-D-Glu-L-Lys-D-Ala-D-Ala)](n)-di-trans,octa-cis-undecaprenyl diphosphate + beta-D-GlcNAc-(1->4)-Mur2Ac(oyl-L-Ala-gamma-D-Glu-L-Lys-D-Ala-D-Ala)-di-trans,octa-cis-undecaprenyl diphosphate = [GlcNAc-(1->4)-Mur2Ac(oyl-L-Ala-gamma-D-Glu-L-Lys-D-Ala-D-Ala)](n+1)-di-trans,octa-cis-undecaprenyl diphosphate + di-trans,octa-cis-undecaprenyl diphosphate + H(+) [RHEA:23708]
Member: UDP-N-acetylmuramoyl-tripeptide--D-alanyl-D-alanine ligase (EC 6.3.2.10). Genes: murF (HNQ73_001726, A0A841KFB1)
  D-alanyl-D-alanine + UDP-N-acetyl-alpha-D-muramoyl-L-alanyl-gamma-D-glutamyl-meso-2,6-diaminopimelate + ATP = UDP-N-acetyl-alpha-D-muramoyl-L-alanyl-gamma-D-glutamyl-meso-2,6-diaminopimeloyl-D-alanyl-D-alanine + ADP + phosphate + H(+) [RHEA:28374]
Member: phospho-N-acetylmuramoyl-pentapeptide-transferase (EC 2.7.8.13). Genes: mraY (HNQ73_001727, A0A841KB56)
  UDP-N-acetyl-alpha-D-muramoyl-L-alanyl-gamma-D-glutamyl-meso-2,6-diaminopimeloyl-D-alanyl-D-alanine + di-trans,octa-cis-undecaprenyl phosphate = di-trans,octa-cis-undecaprenyl diphospho-N-acetyl-alpha-D-muramoyl-L-alanyl-D-glutamyl-meso-2,6-diaminopimeloyl-D-alanyl-D-alanine + UMP [RHEA:28386]
Member: undecaprenyldiphospho-muramoylpentapeptide beta-N-acetylglucosaminyltransferase (EC 2.4.1.227). Genes: murG (HNQ73_001730, A0A841K6H3)
  di-trans,octa-cis-undecaprenyl diphospho-N-acetyl-alpha-D-muramoyl-L-alanyl-D-glutamyl-meso-2,6-diaminopimeloyl-D-alanyl-D-alanine + UDP-N-acetyl-alpha-D-glucosamine = di-trans,octa-cis-undecaprenyl diphospho-[N-acetyl-alpha-D-glucosaminyl-(1->4)]-N-acetyl-alpha-D-muramoyl-L-alanyl-D-glutamyl-meso-2,6-diaminopimeloyl-D-alanyl-D-alanine + UDP + H(+) [RHEA:31227]
Other members. Genes: HNQ73_000498 (A0A841K4G6), HNQ73_001848 (A0A841K5Y7), HNQ73_001078 (A0A841K5Z2), HNQ73_001918 (A0A841K656), HNQ73_002011 (A0A841K7E2), murJ (HNQ73_003020, A0A841K951), HNQ73_002822 (A0A841KA70), HNQ73_001487 (A0A841KAF4), HNQ73_003309 (A0A841KAY3), HNQ73_003277 (A0A841KBF9), murJ (HNQ73_001114, A0A841KBW6), HNQ73_002074 (A0A841KC12), HNQ73_001071 (A0A841KDC7), HNQ73_002219 (A0A841KH67), HNQ73_002916 (A0A841KJ41)
